One subsystem of Gut microbiome atlas model msp_1255, a genome-scale metabolic model of unclassified Faecalibacterium (metagenomic species pangenome msp_1255): 4 reactions.
The model file names no subsystems; reactions are grouped by the subsystem or pathway that their identifiers have in BiGG, VMH, KEGG or MetaCyc, so a group may be only a fragment of its pathway.

reaction | equation | compartment | EC | gene rule | PMID
L-Leucine:2-oxoglutarate aminotransferase | 2-Oxoglutarate + L-Leucine ⇌ L-Glutamate + 4MOP | cytosol | 2.6.1.42, 2.6.1.6, 2.6.1.67 | - | -
L-Valine:2-oxoglutarate aminotransferase | 2-Oxoglutarate + L-Valine ⇌ L-Glutamate + 3-Methyl-2-oxobutanoate | cytosol | 2.6.1.42, 2.6.1.6 | - | -
L-Isoleucine:2-oxoglutarate aminotransferase | 2-Oxoglutarate + L-Isoleucine ⇌ L-Glutamate + 3MOP | cytosol | 2.6.1.42 | - | -
Propanoyl-CoA:carbon-dioxide ligase (ADP-forming) | ATP + Propionyl-CoA + H2CO3 → ADP + Phosphate + H+ + D-methylmalonyl-CoA | cytosol | 6.4.1.3 | - | -

Subsystem: Valine, leucine and isoleucine degradation